# Cell wall organisation > cell wall proteins > expansin activities > alpha-class expansin

Organism: Marchantia polymorpha
Source: MapMan bin assignment (MapMan store resource 538)

Genes assigned to this bin (37):
- mapoly0002s0190
- mapoly0002s0243
- mapoly0006s0158
- mapoly0019s0184
- mapoly0022s0134
- mapoly0022s0139
- mapoly0022s0142
- mapoly0022s0143
- mapoly0024s0046
- mapoly0050s0033
- mapoly0050s0034
- mapoly0050s0035
- mapoly0058s0020
- mapoly0058s0021
- mapoly0061s0082
- mapoly0061s0098
- mapoly0085s0011
- mapoly0085s0014
- mapoly0085s0015
- mapoly0085s0051
- mapoly0085s0052
- mapoly0085s0053
- mapoly0085s0061
- mapoly0090s0011
- mapoly0090s0012
- mapoly0105s0025
- mapoly0107s0006
- mapoly0118s0014
- mapoly0118s0015
- mapoly0118s0017
- mapoly0125s0001
- mapoly0131s0018
- mapoly0137s0020
- mapoly0137s0021
- mapoly0161s0011
- mapoly0178s0007
- mapoly0178s0009

Identifier: 21.4.2.1
Parent bin: Cell wall organisation > cell wall proteins > expansin activities
